L-tryptophan degradation via kynurenine pathway in Streptomyces finlayi

Class: Amino-acid degradation. Proteins placed by automatic annotation (unreviewed entries).

Sub-pathway: L-kynurenine from L-tryptophan
Step 1 of 2: tryptophan 2,3-dioxygenase (EC 1.13.11.11). Genes: kynA (F0344_18940, A0A7G7BM59)
  L-tryptophan + O2 = N-formyl-L-kynurenine [RHEA:24536]
